# Glycine, serine and threonine metabolism - Paraburkholderia hospita
KEGG pathway phs00260
Organism: Paraburkholderia hospita (Prokaryotes > Bacteria > Betaproteobacteria > Paraburkholderia)
The steps and any description are KEGG's general ones. This genome's genes are matched to them by orthology.
Class: Metabolism > Amino acid metabolism

Betaine degradation, bacteria, betaine => pyruvate (module M00975, complete in this genome)
1. Betaine => N,N-Dimethylglycine. Betaine + NADH + H+ + Oxygen <=> N,N-Dimethylglycine + NAD+ + Formaldehyde + H2O (R13016, EC 1.14.13.251). Catalysed by glycine betaine monooxygenase A: C2L64_35030, C2L64_26915; glycine betaine monooxygenase B: C2L64_35035, C2L64_26910.
2. N,N-Dimethylglycine => Sarcosine. N,N-Dimethylglycine + 2 Oxidized ferredoxin + H2O <=> Sarcosine + Formaldehyde + 2 Reduced ferredoxin + 2 H+ (R13028, EC 1.5.7.3). Catalysed by N,N-dimethylglycine/sarcosine dehydrogenase: C2L64_26935; N,N-dimethylglycine/sarcosine dehydrogenase ferredoxin subunit: C2L64_26930; N,N-dimethylglycine/sarcosine catabolism electron transfer flavoprotein subunit alpha: C2L64_26925; N,N-dimethylglycine/sarcosine catabolism electron transfer flavoprotein subunit beta: C2L64_26920.
3. Sarcosine => Glycine. Sarcosine + H2O + Oxygen <=> Glycine + Formaldehyde + Hydrogen peroxide (R00610, EC 1.5.3.1). Catalysed by sarcosine oxidase, subunit alpha: C2L64_21665, C2L64_27265; sarcosine oxidase, subunit beta: C2L64_21655, C2L64_27275; sarcosine oxidase, subunit delta: C2L64_27270, C2L64_21660; sarcosine oxidase, subunit gamma: C2L64_21670, C2L64_27260. Alternatively: Sarcosine + Tetrahydrofolate + Oxygen <=> Glycine + 5,10-Methylenetetrahydrofolate + Hydrogen peroxide (R12967, EC 1.5.3.24). Catalysed by sarcosine oxidase, subunit alpha: C2L64_21665, C2L64_27265; sarcosine oxidase, subunit beta: C2L64_21655, C2L64_27275; sarcosine oxidase, subunit delta: C2L64_27270, C2L64_21660; sarcosine oxidase, subunit gamma: C2L64_21670, C2L64_27260. Alternatively: Sarcosine + 2 Oxidized ferredoxin + H2O <=> Glycine + Formaldehyde + 2 Reduced ferredoxin + 2 H+ (R13029, EC 1.5.7.3). Catalysed by N,N-dimethylglycine/sarcosine dehydrogenase: C2L64_26935; N,N-dimethylglycine/sarcosine dehydrogenase ferredoxin subunit: C2L64_26930; N,N-dimethylglycine/sarcosine catabolism electron transfer flavoprotein subunit alpha: C2L64_26925; N,N-dimethylglycine/sarcosine catabolism electron transfer flavoprotein subunit beta: C2L64_26920.
4. Glycine <=> L-Serine. 5,10-Methylenetetrahydrofolate + Glycine + H2O <=> Tetrahydrofolate + L-Serine (R00945, EC 2.1.2.1). Catalysed by glycine hydroxymethyltransferase: glyA (C2L64_21735), glyA (C2L64_34980), glyA (C2L64_26950), glyA (C2L64_14610), glyA (C2L64_23070).
5. L-Serine => Pyruvate. L-Serine <=> Pyruvate + Ammonia (R00220, EC 4.3.1.17, 4.3.1.19). Catalysed by L-serine dehydratase: C2L64_17855, C2L64_27280; threonine dehydratase: C2L64_08890, C2L64_43410, ilvA (C2L64_02075); L-serine/L-threonine ammonia-lyase: C2L64_25715.

Threonine biosynthesis, aspartate => homoserine => threonine (module M00018, complete in this genome)
1. L-Aspartate => 4-Phospho-L-aspartate. ATP + L-Aspartate <=> ADP + 4-Phospho-L-aspartate (R00480, EC 2.7.2.4). Catalysed by aspartate kinase: C2L64_06310.
2. 4-Phospho-L-aspartate => L-Aspartate 4-semialdehyde. L-Aspartate 4-semialdehyde + Orthophosphate + NADP+ <=> 4-Phospho-L-aspartate + NADPH + H+ (R02291, EC 1.2.1.11). Catalysed by aspartate-semialdehyde dehydrogenase: asd (C2L64_31895).
3. L-Aspartate 4-semialdehyde <=> L-Homoserine. L-Homoserine + NAD+ <=> L-Aspartate 4-semialdehyde + NADH + H+ (R01773, EC 1.1.1.3). Catalysed by homoserine dehydrogenase: C2L64_09230. Alternatively: L-Homoserine + NADP+ <=> L-Aspartate 4-semialdehyde + NADPH + H+ (R01775, EC 1.1.1.3). Catalysed by homoserine dehydrogenase: C2L64_09230.
4. L-Homoserine => O-Phospho-L-homoserine. ATP + L-Homoserine <=> ADP + O-Phospho-L-homoserine (R01771, EC 2.7.1.39). Catalysed by homoserine kinase type II: C2L64_31670.
5. O-Phospho-L-homoserine => L-Threonine. O-Phospho-L-homoserine + H2O <=> L-Threonine + Orthophosphate (R01466, EC 4.2.3.1). Catalysed by threonine synthase: C2L64_09225.

Serine biosynthesis, glycerate-3P => serine (module M00020, complete in this genome)
1. 3-Phospho-D-glycerate <=> 3-Phosphonooxypyruvate. 3-Phospho-D-glycerate + NAD+ <=> 3-Phosphonooxypyruvate + NADH + H+ (R01513, EC 1.1.1.95). Catalysed by D-3-phosphoglycerate dehydrogenase / 2-oxoglutarate reductase: C2L64_07805, C2L64_00125, C2L64_49480.
2. 3-Phosphonooxypyruvate <=> O-Phospho-L-serine. O-Phospho-L-serine + 2-Oxoglutarate <=> 3-Phosphonooxypyruvate + L-Glutamate (R04173, EC 2.6.1.52). Catalysed by phosphoserine aminotransferase: C2L64_04115.
3. O-Phospho-L-serine => L-Serine. O-Phospho-L-serine + H2O <=> L-Serine + Orthophosphate (R00582, EC 3.1.3.3). Catalysed by phosphoserine phosphatase: serB (C2L64_08975).

Betaine biosynthesis, choline => betaine (module M00555, complete in this genome)
1. Choline => Betaine aldehyde. Choline + Acceptor <=> Betaine aldehyde + Reduced acceptor (R01025, EC 1.1.99.1). Catalysed by choline dehydrogenase: betA (C2L64_26990), betA (C2L64_33715).
2. Betaine aldehyde => Betaine. Betaine aldehyde + NAD+ + H2O <=> Betaine + NADH + 2 H+ (R02565, EC 1.2.1.8). Catalysed by betaine-aldehyde dehydrogenase: C2L64_26985. Alternatively: Betaine aldehyde + NADP+ + H2O <=> Betaine + NADPH + 2 H+ (R02566, EC 1.2.1.8). Catalysed by betaine-aldehyde dehydrogenase: C2L64_26985.

Glycine cleavage system (module M00621, complete in this genome)
1. Glycine + Lipoylprotein <=> [Protein]-S8-aminomethyldihydrolipoyllysine + CO2 (R03425, EC 1.4.4.2). Catalysed by glycine cleavage system P protein (glycine dehydrogenase): gcvP (C2L64_17805).
2. [Protein]-S8-aminomethyldihydrolipoyllysine + Tetrahydrofolate <=> Dihydrolipoylprotein + 5,10-Methylenetetrahydrofolate + Ammonia (R04125, EC 2.1.2.10). Catalysed by glycine cleavage system T protein (aminomethyltransferase): C2L64_21890, gcvT (C2L64_17795), C2L64_21940.
3. Dihydrolipoylprotein => Lipoylprotein. Dihydrolipoylprotein + NAD+ <=> Lipoylprotein + NADH + H+ (R03815, EC 1.8.1.4). Catalysed by dihydrolipoyl dehydrogenase: lpdA (C2L64_05865), lpdA (C2L64_10035), C2L64_25155, lpdA (C2L64_29785).
4. From the substrate of step 2: Glycine + Tetrahydrofolate => Ammonia + 5,10-Methylenetetrahydrofolate. Glycine + Tetrahydrofolate + NAD+ <=> 5,10-Methylenetetrahydrofolate + Ammonia + CO2 + NADH + H+ (R01221, EC 1.4.1.27). Catalysed by glycine cleavage system P protein (glycine dehydrogenase): gcvP; dihydrolipoyl dehydrogenase: lpdA, C2L64_25155; glycine cleavage system T protein (aminomethyltransferase): C2L64_21890, gcvT, C2L64_21940; glycine cleavage system H protein: gcvH (C2L64_17800).

Further reactions
- L-Threonine <=> Glycine. L-Threonine <=> Glycine + Acetaldehyde (R00751, EC 4.1.2.48). Catalysed by threonine aldolase: C2L64_30260, C2L64_05065.
- Glycine <=> L-2-Amino-3-oxobutanoic acid. Acetyl-CoA + Glycine <=> CoA + L-2-Amino-3-oxobutanoic acid (R00371, EC 2.3.1.29). Catalysed by glycine C-acetyltransferase: C2L64_33120.
- Aminoacetone => Methylglyoxal. Aminoacetone + H2O + Oxygen <=> Methylglyoxal + Ammonia + Hydrogen peroxide (R02529, EC 1.4.3.4). Catalysed by monoamine oxidase: C2L64_21250.
- Glycine <=> Glyoxylate. Glycine + 2-Oxoglutarate <=> Glyoxylate + L-Glutamate (R00372, EC 2.6.1.44). Catalysed by alanine-glyoxylate transaminase / serine-glyoxylate transaminase / serine-pyruvate transaminase: C2L64_32525, C2L64_21730, C2L64_14500.
- Creatine => Sarcosine. Creatine + H2O <=> Sarcosine + Urea (R01566, EC 3.5.3.3). Catalysed by creatinase: C2L64_23065.
- Glycine <=> L-Allothreonine. L-Allothreonine <=> Glycine + Acetaldehyde (R06171, EC 4.1.2.48). Catalysed by threonine aldolase: C2L64_30260, C2L64_05065.
- L-Allothreonine => L-2-Amino-3-oxobutanoic acid. L-Allothreonine + NADP+ <=> L-2-Amino-3-oxobutanoic acid + NADPH + H+ (R10851, EC 1.1.1.381). Catalysed by 3-hydroxy acid dehydrogenase / malonic semialdehyde reductase: C2L64_14615, C2L64_30520.
- L-Threonine => 2-Oxobutanoate. L-Threonine <=> 2-Oxobutanoate + Ammonia (R00996, EC 4.3.1.19). Catalysed by threonine dehydratase: C2L64_08890, C2L64_43410, ilvA; L-serine/L-threonine ammonia-lyase: C2L64_25715.
- L-Threonine => L-2-Amino-3-oxobutanoic acid. L-Threonine + NAD+ <=> L-2-Amino-3-oxobutanoic acid + NADH + H+ (R01465, EC 1.1.1.103). Catalysed by threonine 3-dehydrogenase: C2L64_33115.
- L-Serine <=> Hydroxypyruvate. L-Serine + Pyruvate <=> Hydroxypyruvate + L-Alanine (R00585, EC 2.6.1.51). Catalysed by alanine-glyoxylate transaminase / serine-glyoxylate transaminase / serine-pyruvate transaminase: C2L64_32525, C2L64_21730, C2L64_14500.
- L-Serine <=> Glycine. L-Serine + Glyoxylate <=> Hydroxypyruvate + Glycine (R00588, EC 2.6.1.45). Catalysed by alanine-glyoxylate transaminase / serine-glyoxylate transaminase / serine-pyruvate transaminase: C2L64_32525, C2L64_21730, C2L64_14500.
- L-Serine <=> D-Serine (R00589, EC 5.1.1.10). Catalysed by amino-acid racemase: C2L64_05805.
- D-Serine <=> Pyruvate. D-Serine <=> Pyruvate + Ammonia (R00221, EC 4.3.1.18). Catalysed by D-serine dehydratase: C2L64_02040.
- L-Serine => Phosphatidylserine. CDP-diacylglycerol + L-Serine <=> CMP + Phosphatidylserine (R01800, EC 2.7.8.8). Catalysed by CDP-diacylglycerol---serine O-phosphatidyltransferase: pssA (C2L64_11500), C2L64_38090.
- L-Serine => L-Tryptophan. L-Serine + Indoleglycerol phosphate <=> L-Tryptophan + D-Glyceraldehyde 3-phosphate + H2O (R02722, EC 4.2.1.20). Catalysed by tryptophan synthase alpha chain: C2L64_31865; tryptophan synthase beta chain: trpB (C2L64_31875).
- D-Glycerate <=> Hydroxypyruvate. D-Glycerate + NAD+ <=> Hydroxypyruvate + NADH + H+ (R01388, EC 1.1.1.29, 1.1.1.81). Catalysed by glycerate dehydrogenase: C2L64_21725, C2L64_35785; glyoxylate/hydroxypyruvate/2-ketogluconate reductase: C2L64_07070, C2L64_04500; glyoxylate/hydroxypyruvate reductase: C2L64_36990, C2L64_01090.
- D-Glycerate <=> Hydroxypyruvate. D-Glycerate + NADP+ <=> Hydroxypyruvate + NADPH + H+ (R01392, EC 1.1.1.79, 1.1.1.81). Catalysed by glyoxylate/hydroxypyruvate/2-ketogluconate reductase: C2L64_07070, C2L64_04500; glyoxylate/hydroxypyruvate reductase: C2L64_36990, C2L64_01090.
- D-Glycerate => 2-Phospho-D-glycerate. D-Glycerate + ATP <=> 2-Phospho-D-glycerate + ADP (R08572, EC 2.7.1.165). Catalysed by glycerate 2-kinase: C2L64_08805.
- 2-Phospho-D-glycerate <=> 3-Phospho-D-glycerate (R01518, EC 5.4.2.11). Catalysed by 2,3-bisphosphoglycerate-dependent phosphoglycerate mutase: C2L64_01510; 2,3-bisphosphoglycerate-dependent phosphoglycerate mutase: C2L64_15310.

Modules complete in this genome
- Serine biosynthesis, glycerate-3P => serine (M00020)
- Threonine biosynthesis, aspartate => homoserine => threonine (M00018)
- Betaine biosynthesis, choline => betaine (M00555)
- Glycine cleavage system (M00621)
- Betaine degradation, bacteria, betaine => pyruvate (M00975)
